One subsystem of EMBL GEMs Oscillochloris trichoides DG 6, a genome-scale metabolic model of Oscillochloris trichoides DG 6: 11 reactions and 7 genes.
The model file names no subsystems; reactions are grouped by the subsystem or pathway that their identifiers have in BiGG, VMH, KEGG or MetaCyc, so a group may be only a fragment of its pathway.

- NADP+ + Beta D glucose 6 phosphate → 6-phospho-D-glucono-1,5-lactone + H+ + NADPH in the cytosol. Beta-D-Glucose-6-phosphate NADP+ 1-oxoreductase (EC 1.1.1.49), encoded by WP_006562423.1.
- D-Glucose 6-phosphate + NADP+ ⇌ 6-phospho-D-glucono-1,5-lactone + H+ + NADPH in the cytosol. Glucose 6-phosphate dehydrogenase (EC 1.1.1.49), encoded by WP_006562423.1.
- 6-phospho-D-glucono-1,5-lactone + H2O → 6-Phospho-D-gluconate + H+ in the cytosol. 6-phosphogluconolactonase (EC 3.1.1.31), encoded by WP_044199448.1.
- 6-Phospho-D-gluconate + NADP+ → CO2 + NADPH + D-Ribulose 5-phosphate in the cytosol. Phosphogluconate dehydrogenase (EC 1.1.1.44), encoded by WP_044200270.1.
- D-Ribulose 5-phosphate ⇌ D-Xylulose 5-phosphate in the cytosol. Ribulose 5-phosphate 3-epimerase (EC 5.1.3.1), encoded by WP_006561773.1.
- Alpha-D-Ribose 5-phosphate + D-Xylulose 5-phosphate ⇌ Glyceraldehyde 3-phosphate + Sedoheptulose 7-phosphate in the cytosol. Transketolase (EC 2.2.1.1), encoded by WP_044200058.1.
- Glyceraldehyde 3-phosphate + Sedoheptulose 7-phosphate ⇌ D-Erythrose 4-phosphate + D-Fructose 6-phosphate in the cytosol. Transaldolase (EC 2.2.1.2), encoded by WP_006562870.1.
- Sedoheptulose 1,7-bisphosphate ⇌ Dihydroxyacetone phosphate + D-Erythrose 4-phosphate in the cytosol. Sedoheptulose 1,7-bisphosphate D-glyceraldehyde-3-phosphate-lyase (EC 4.1.2.13), no gene assigned.
- D-Erythrose 4-phosphate + D-Xylulose 5-phosphate ⇌ D-Fructose 6-phosphate + Glyceraldehyde 3-phosphate in the cytosol. Transketolase (EC 2.2.1.1), encoded by WP_044200058.1.
- ATP + Sedoheptulose 7-phosphate → ADP + H+ + Sedoheptulose 1,7-bisphosphate in the cytosol. Phosphofructokinase (s7p) (EC 2.7.1.11), encoded by WP_006560690.1.
- Alpha-D-Ribose 5-phosphate ⇌ D-Ribulose 5-phosphate in the cytosol. Ribose-5-phosphate isomerase (EC 5.3.1.6), no gene assigned.

Genes: WP_006562423.1, WP_044200270.1, WP_006560690.1, WP_044199448.1, WP_006561773.1, WP_006562870.1, WP_044200058.1

Subsystem: Pentose phosphate pathway